A KEGG organism pathway
Organism: Atlantibacter subterraneus (Prokaryotes > Bacteria > Enterobacteria > Atlantibacter)
Derived from the reference map by orthology, which does not show that the pathway is active here.

Reaction sequence 1:
1. Acetyl-CoA + Oxaloacetate <=> Citrate. Citrate + CoA <=> Acetyl-CoA + H2O + Oxaloacetate (R00351, EC 2.3.3.1). Catalysed by citrate synthase: NLZ15_07160.
2. Citrate <=> cis-Aconitate. Citrate <=> cis-Aconitate + H2O (R01325, EC 4.2.1.3). Catalysed by aconitate hydratase: acnA (NLZ15_09705); aconitate hydratase 2 / 2-methylisocitrate dehydratase: acnB (NLZ15_18215).
3. cis-Aconitate <=> Isocitrate. Isocitrate <=> cis-Aconitate + H2O (R01900, EC 4.2.1.3). Catalysed by aconitate hydratase: acnA; aconitate hydratase 2 / 2-methylisocitrate dehydratase: acnB.
4. Isocitrate => Glyoxylate. Isocitrate <=> Succinate + Glyoxylate (R00479, EC 4.1.3.1). Catalysed by isocitrate/methylisocitrate lyase: aceA (NLZ15_20785).
5. Acetyl-CoA + Glyoxylate <=> (S)-Malate. (S)-Malate + CoA <=> Acetyl-CoA + H2O + Glyoxylate (R00472, EC 2.3.3.9). Catalysed by malate synthase: aceB (NLZ15_20790).
6. (S)-Malate <=> Oxaloacetate. (S)-Malate + NAD+ <=> Oxaloacetate + NADH + H+ (R00342, EC 1.1.1.37). Catalysed by malate dehydrogenase: mdh (NLZ15_02275).

Further reactions:
  Acetyl-CoA => Acetoacetyl-CoA. 2 Acetyl-CoA <=> CoA + Acetoacetyl-CoA (R00238, EC 2.3.1.9). Catalysed by acetyl-CoA C-acetyltransferase: NLZ15_03940, NLZ15_15135, NLZ15_18370.
  2-Phosphoglycolate => Glycolate. 2-Phosphoglycolate + H2O <=> Glycolate + Orthophosphate (R01334, EC 3.1.3.18). Catalysed by phosphoglycolate phosphatase: gph (NLZ15_01625).
  Hydrogen peroxide => Oxygen. 2 Hydrogen peroxide <=> Oxygen + 2 H2O (R00009, EC 1.11.1.6). Catalysed by catalase: katE (NLZ15_12185), katA (NLZ15_15245).
  Glycine => L-Serine. 5,10-Methylenetetrahydrofolate + Glycine + H2O <=> Tetrahydrofolate + L-Serine (R00945, EC 2.1.2.1). Catalysed by glycine hydroxymethyltransferase: NLZ15_16350.
  Hydroxypyruvate => D-Glycerate. D-Glycerate + NAD+ <=> Hydroxypyruvate + NADH + H+ (R01388, EC 1.1.1.29, 1.1.1.81). Catalysed by glycerate dehydrogenase: NLZ15_05135; glyoxylate/hydroxypyruvate/2-ketogluconate reductase: ghrB (NLZ15_00605); glyoxylate/hydroxypyruvate reductase: ghrA (NLZ15_08605).
  Hydroxypyruvate => D-Glycerate. D-Glycerate + NADP+ <=> Hydroxypyruvate + NADPH + H+ (R01392, EC 1.1.1.79, 1.1.1.81). Catalysed by glyoxylate/hydroxypyruvate/2-ketogluconate reductase: ghrB; glyoxylate/hydroxypyruvate reductase: ghrA.
  Glycine => Ammonia. Glycine + Tetrahydrofolate + NAD+ <=> 5,10-Methylenetetrahydrofolate + Ammonia + CO2 + NADH + H+ (R01221, EC 1.4.1.27). Catalysed by glycine cleavage system P protein (glycine dehydrogenase): gcvP (NLZ15_03710); dihydrolipoyl dehydrogenase: lpdA (NLZ15_18235); glycine cleavage system T protein (aminomethyltransferase): gcvT (NLZ15_03700); glycine cleavage system H protein: gcvH (NLZ15_03705).
  Formate <=> CO2. Formate + NAD+ <=> H+ + CO2 + NADH (R00519, EC 1.17.1.9). Catalysed by formate dehydrogenase major subunit: fdnG (NLZ15_00290); formate dehydrogenase iron-sulfur subunit: fdxH (NLZ15_00285); formate dehydrogenase subunit gamma: fdoI (NLZ15_00280).
  Oxalyl-CoA => Formyl-CoA. Oxalyl-CoA <=> Formyl-CoA + CO2 (R01908, EC 4.1.1.8). Catalysed by oxalyl-CoA decarboxylase: oxc (NLZ15_15935).
  Formyl-CoA => Oxalyl-CoA + Formate. Formyl-CoA + Oxalate <=> Formate + Oxalyl-CoA (R07290, EC 2.8.3.16). Catalysed by formyl-CoA transferase: frc (NLZ15_15940), frc (NLZ15_15950).
  Glycolate <=> Glyoxylate. Glycolate + NADP+ <=> Glyoxylate + NADPH + H+ (R00465, EC 1.1.1.79). Catalysed by glyoxylate/hydroxypyruvate/2-ketogluconate reductase: ghrB; glyoxylate/hydroxypyruvate reductase: ghrA.
  Glycolate <=> Glyoxylate. Glycolate + NAD+ <=> Glyoxylate + NADH + H+ (R00717, EC 1.1.1.29). Catalysed by glycerate dehydrogenase: NLZ15_05135.
  L-Glutamate => L-Glutamine. ATP + L-Glutamate + Ammonia <=> ADP + Orthophosphate + L-Glutamine (R00253, EC 6.3.1.2). Catalysed by glutamine synthetase: glnA (NLZ15_22035).
  D-Glycerate <=> 2-Hydroxy-3-oxopropanoate. D-Glycerate + NAD+ <=> 2-Hydroxy-3-oxopropanoate + NADH + H+ (R01745, EC 1.1.1.60). Catalysed by 2-hydroxy-3-oxopropionate reductase: NLZ15_09220, NLZ15_18430, garR (NLZ15_19365).
  D-Glycerate <=> 2-Hydroxy-3-oxopropanoate. D-Glycerate + NADP+ <=> 2-Hydroxy-3-oxopropanoate + NADPH + H+ (R01747, EC 1.1.1.60). Catalysed by 2-hydroxy-3-oxopropionate reductase: NLZ15_09220, NLZ15_18430, garR.
  D-Glycerate => 2-Phospho-D-glycerate. D-Glycerate + ATP <=> 2-Phospho-D-glycerate + ADP (R08572, EC 2.7.1.165). Catalysed by glycerate 2-kinase: NLZ15_04205, garK (NLZ15_19360); glycerate 2-kinase: NLZ15_10565.
  Acetate => Acetyl-CoA. ATP + Acetate + CoA <=> AMP + Diphosphate + Acetyl-CoA (R00235, EC 6.2.1.1). Catalysed by acetyl-CoA synthetase: acs (NLZ15_20480).
  (R,R)-Tartaric acid <=> Oxaloacetate. (R,R)-Tartaric acid <=> Oxaloacetate + H2O (R00339, EC 4.2.1.32). Catalysed by L(+)-tartrate dehydratase alpha subunit: ttdA (NLZ15_16930); L(+)-tartrate dehydratase beta subunit: ttdB (NLZ15_16925).
  4-Hydroxy-2-oxoglutarate <=> Pyruvate + Glyoxylate (R00470, EC 4.1.3.42). Catalysed by 2-dehydro-3-deoxyphosphogluconate aldolase / (4S)-4-hydroxy-2-oxoglutarate aldolase: NLZ15_12960, NLZ15_21950.
  N-Formylderivatives => Formate. 10-Formyltetrahydrofolate + H2O <=> Formate + Tetrahydrofolate (R00944, EC 3.5.1.10). Catalysed by formyltetrahydrofolate deformylase: purU (NLZ15_09485).
  Ethylene glycol <=> Glycolaldehyde. Ethylene glycol + NAD+ <=> Glycolaldehyde + NADH + H+ (R01781, EC 1.1.1.77). Catalysed by lactaldehyde reductase: fucO (NLZ15_04830), fucO (NLZ15_06145).
  meso-Tartaric acid <=> 2-Hydroxy-3-oxosuccinate. meso-Tartaric acid + NAD+ <=> 2-Hydroxy-3-oxosuccinate + NADH + H+ (R02545, EC 1.1.1.93). Catalysed by tartrate dehydrogenase/decarboxylase / D-malate dehydrogenase: NLZ15_10560.
  (R,R)-Tartaric acid <=> 2-Hydroxy-3-oxosuccinate. (R,R)-Tartaric acid + NAD+ <=> 2-Hydroxy-3-oxosuccinate + NADH + H+ (R06180, EC 1.1.1.93). Catalysed by tartrate dehydrogenase/decarboxylase / D-malate dehydrogenase: NLZ15_10560.

Compounds on the reference map, across all species:
Oxygen; CO2; Ammonia; Pyruvate; Acetyl-CoA; L-Glutamate; 2-Oxoglutarate; Hydrogen peroxide; Acetate; Oxaloacetate; Glycine; Succinate; Glyoxylate; Formate; L-Glutamine; L-Serine; Succinyl-CoA; Propanoyl-CoA; Glycerone phosphate; Butanoyl-CoA; (S)-Malate; Citrate; Glycolate; Hydroxypyruvate; 3-Phospho-D-glycerate; Oxalate; D-Glycerate; Glycolaldehyde; Isocitrate; Oxalyl-CoA; Acetoacetyl-CoA; cis-Aconitate; meso-Tartaric acid; 2-Phospho-D-glycerate; (S)-Methylmalonyl-CoA; Formyl-CoA; Crotonoyl-CoA; Pentanoyl-CoA; (R,R)-Tartaric acid; Dihydroxyfumarate; 2-Phosphoglycolate; 4-Hydroxy-2-oxoglutarate; 2-Hydroxy-3-oxopropanoate; D-Ribulose 1,5-bisphosphate; (R)-Methylmalonyl-CoA; Ethylene glycol; Mesaconate; 3-Ethylmalate; 3-Oxalomalate; 3-Propylmalate; Formyl phosphate; 2-Hydroxy-3-oxoadipate; 2-Hydroxy-3-oxosuccinate; trans-2,3-Epoxysuccinate; (R)-3-Hydroxybutanoyl-CoA; L-threo-3-Methylaspartate; L-Malyl-CoA; L-erythro-3-Methylmalyl-CoA; 2-Methylfumaryl-CoA; N-Formylderivatives; (2S)-Ethylmalonyl-CoA; (2S)-Methylsuccinyl-CoA; (2R)-Ethylmalonyl-CoA; D-Ribulose 1-phosphate

Name of this pathway: Glyoxylate and dicarboxylate metabolism - Atlantibacter subterraneus
KEGG pathway asub00630
Class: Metabolism > Carbohydrate metabolism

Modules complete in this genome:
  Glyoxylate cycle (M00012)
  Glycine cleavage system (M00621)

Related pathways:
  Glycolysis / Gluconeogenesis; Citrate cycle (TCA cycle); Pentose phosphate pathway; Ascorbate and aldarate metabolism; Fatty acid degradation; Purine metabolism; Alanine, aspartate and glutamate metabolism; Glycine, serine and threonine metabolism; Pyruvate metabolism; Carbon fixation by Calvin cycle; Vitamin B6 metabolism; Nitrogen metabolism
